# Bifidobacterium longum PMC72

Carbohydrate-active enzymes of this genome, by CAZy family (locus or protein name [GenBank protein]).
Taxonomy ID: 216816
Lineage: cellular organisms; Bacteria; Bacillati; Actinomycetota; Actinomycetes; Bifidobacteriales; Bifidobacteriaceae; Bifidobacterium
Glycoside Hydrolases (GH) in 47 proteins; GlycosylTransferases (GT) in 23 proteins; Carbohydrate Esterases (CE) in 1 proteins; Carbohydrate-Binding Modules (CBM) in 7 proteins

GH2 (1): ABR329_03475 [XBX69531.1]
GH3 (1): ABR329_03210 [XBX69484.1]
GH5 (1): ABR329_07305 [XBX68532.1]
GH13 (9): ABR329_00655 (fragment) [XBX69032.1]; ABR329_01310 [XBX69147.1]; ABR329_08490 [XBX68740.1]; ABR329_09280 [XBX69873.1]; ABR329_00640 [XBX69029.1]; ABR329_09290 [XBX68870.1]; ABR329_00610 (GtfA) [XBX69023.1]; ABR329_00660 (fragment) [XBX69033.1]; ABR329_03915 [XBX69599.1]
GH20 (1): ABR329_06725 [XBX68429.1]
GH25+CBM13+CBM13 (1): ABR329_08960 [XBX68820.1]
GH27 (1): ABR329_09035 (fragment) [XBX69869.1]
GH30+CBM13 (1): ABR329_09130 [XBX68848.1]
GH31 (2): ABR329_00675 [XBX69036.1]; ABR329_06715 [XBX68428.1]
GH32 (2): ABR329_02280 [XBX69308.1]; ABR329_06465 [XBX68381.1]
GH36 (2): ABR329_09285 [XBX68869.1]; ABR329_09350 [XBX68882.1]
GH42 (2): ABR329_02510 [XBX69352.1]; ABR329_01940 [XBX69248.1]
GH43 (3): ABR329_01135 [XBX69115.1]; ABR329_09180 [XBX68856.1]; ABR329_09120 (fragment) [XBX69870.1]
GH51 (4): ABR329_08100 [XBX68669.1]; ABR329_02665 [XBX69381.1]; ABR329_00570 [XBX69018.1]; ABR329_02520 [XBX69353.1]
GH77 (2): ABR329_08300 (MalQ) [XBX68708.1]; ABR329_00650 (MalQ) [XBX69031.1]
GH101+CBM32 (1): ABR329_00940 [XBX69081.1]
GH112 (1): ABR329_07960 (GnpA) [XBX68643.1]
GH121 (1): ABR329_01130 (Hypba2) [XBX69114.1]
GH127 (2): ABR329_09050 [XBX68835.1]; ABR329_01125 (Hypba1) [XBX69113.1]
GH129 (1): ABR329_04310 [XBX69674.1]
GH136 (1): ABR329_07340 [XBX68535.1]
GH146 (1): ABR329_00475 [XBX69004.1]
GH172 (1): ABR329_09310 [XBX68874.1]
GH184 (1): ABR329_03980 [XBX69612.1]
GHnc (1): ABR329_02150 [XBX69285.1]
GT2 (9): ABR329_08825 [XBX68800.1]; ABR329_08845 [XBX68804.1]; ABR329_09440 [XBX68900.1]; ABR329_07765 [XBX68611.1]; ABR329_08820 [XBX68799.1]; ABR329_06790 [XBX68441.1]; ABR329_01045 [XBX69099.1]; ABR329_07755 [XBX68609.1]; ABR329_08970 [XBX68822.1]
GT4 (6): ABR329_02845 [XBX69416.1]; ABR329_08830 [XBX68801.1]; ABR329_04320 (GlgA) [XBX69676.1]; ABR329_02000 [XBX69258.1]; ABR329_02005 [XBX69259.1]; ABR329_02020 [XBX69261.1]
GT28 (1): ABR329_06020 [XBX68307.1]
GT35 (1): ABR329_00265 [XBX68967.1]
GT51 (2): ABR329_00840 [XBX69064.1]; ABR329_02205 [XBX69296.1]
GT119 (2): ABR329_00315 [XBX68977.1]; ABR329_06025 (FtsW) [XBX68308.1]
GTnc (2): ABR329_03320 [XBX69504.1]; ABR329_02035 [XBX69264.1]
CE9 (1): ABR329_05950 [XBX68294.1]
CBM48+GH13 (3): ABR329_03450 (GlgX) [XBX69806.1]; ABR329_03360 (GlgB) [XBX69511.1]; ABR329_08285 (GlgX) [XBX68705.1]
CBM50 (1): ABR329_06085 [XBX68320.1]